One subsystem of EMBL GEMs Paeniglutamicibacter gangotriensis Lz1y, a genome-scale metabolic model of Paeniglutamicibacter gangotriensis Lz1y: 7 reactions and 7 genes.
The model file names no subsystems; reactions are grouped by the subsystem or pathway that their identifiers have in BiGG, VMH, KEGG or MetaCyc, so a group may be only a fragment of its pathway.

1. 4 hydroxyphenylacetate 3 monooxygenase FADH2, EC 1.14.14.9
   Flavin adenine dinucleotide reduced + O2 + 4-Hydroxyphenylacetate → Flavin adenine dinucleotide oxidized + H2O + 3-4-Dihydroxyphenylacetate  (cytosol)
   Genes: WP_007269246.1

2. 3 4 dihydroxyphenylacetate 2 3 dioxygenase, EC 1.13.11.15
   O2 + 3-4-Dihydroxyphenylacetate → H+ + 2-Hydroxy-5-carboxymethylmuconate-Semialdehyde  (cytosol)

3. 4 carboxy 2 hydroxymuconate 6 semialdehyde dehydrogenase, EC 1.2.1.60
   H2O + Nicotinamide adenine dinucleotide + 2-Hydroxy-5-carboxymethylmuconate-Semialdehyde → 2 H+ + Nicotinamide adenine dinucleotide - reduced + 5-Carboxymethyl-2-hydroxymuconate  (cytosol)
   Genes: WP_007270118.1

4. 4 hydroxyphenylacetate 3 monooxygenase nadh, EC 1.14.14.9
   H+ + Nicotinamide adenine dinucleotide - reduced + O2 + 4-Hydroxyphenylacetate → H2O + Nicotinamide adenine dinucleotide + 3-4-Dihydroxyphenylacetate  (cytosol)
   Genes: WP_007269244.1 or WP_007269246.1

5. 5 carboxy 2 oxohept 3 enedioate decarboxylation
   H+ + 5-Carboxy-2-oxohept-3-enedioate → CO2 + 2-Hydroxyhepta-2-4-dienedioate  (cytosol)
   Genes: WP_007271160.1 or WP_007273001.1

6. 2hh24dd hydratase
   H2O + 2-Hydroxyhepta-2-4-dienedioate → 4-Hydroxy-2-ketopimelate  (cytosol)
   Genes: WP_007272067.1

7. 4h2kpi Lyase, EC 4.1.2.52
   4-Hydroxy-2-ketopimelate → Pyruvate + Succinic semialdehyde  (cytosol)
   Genes: WP_043475180.1

Subsystem: 4 hydroxyphenylacetate catabolism